A KEGG organism pathway
Organism: Candidatus Pantoea soli (Prokaryotes > Bacteria > Enterobacteria > Pantoea)
Genes are placed on KEGG's reference pathway by orthology. The organism may not use every step.

Reactions:
Malonyl-CoA + Acyl-carrier protein => Malonyl-[acyl-carrier protein]. Malonyl-CoA + Acyl-carrier protein <=> CoA + Malonyl-[acyl-carrier protein] (R01626, EC 2.3.1.39). Catalysed by [acyl-carrier-protein] S-malonyltransferase: fabD (D8B20_06930).
Apo-[acyl-carrier protein] => Acyl-carrier protein. CoA + Apo-[acyl-carrier protein] <=> Adenosine 3',5'-bisphosphate + Acyl-carrier protein (R01625, EC 2.7.8.7). Catalysed by holo-[acyl-carrier protein] synthase: D8B20_12865; enterobactin synthetase component D / holo-[acyl-carrier protein] synthase: D8B20_11540.

Other genes on the map:
/: holo-[acyl-carrier protein] synthase [EC:6.3.2.14 2.7.8.7]
D8B20_06940: acyl carrier protein [K02078]

The pathway described above: Mycolic acid biosynthesis - Candidatus Pantoea soli
KEGG pathway pdis00074
Class: Metabolism > Lipid metabolism
